# O-Antigen nucleotide sugar biosynthesis - Polycladomyces abyssicola
KEGG pathway pabs00541
Organism: Polycladomyces abyssicola (Prokaryotes > Bacteria > Bacilli > Polycladomyces)
Projected from a reference pathway through KEGG orthologs, so not all of it need apply to this organism.
Class: Metabolism > Glycan biosynthesis and metabolism

## dTDP-L-Rha biosynthesis, Glc-1P => dTDP-L-Rha (module M00793, complete in this genome)
1. D-Glucose 1-phosphate => dTDP-glucose. dTTP + D-Glucose 1-phosphate <=> Diphosphate + dTDP-glucose (R02328, EC 2.7.7.24). Catalysed by glucose-1-phosphate thymidylyltransferase: JIR001_17230.
2. dTDP-glucose => dTDP-4-oxo-6-deoxy-D-glucose. dTDP-glucose <=> dTDP-4-oxo-6-deoxy-D-glucose + H2O (R06513, EC 4.2.1.46). Catalysed by dTDP-glucose 4,6-dehydratase: JIR001_17220.
3. dTDP-4-oxo-6-deoxy-D-glucose <=> dTDP-4-dehydro-beta-L-rhamnose (R06514, EC 5.1.3.13). Catalysed by dTDP-4-dehydrorhamnose 3,5-epimerase: JIR001_17200.
4. dTDP-4-dehydro-beta-L-rhamnose => dTDP-L-rhamnose. dTDP-L-rhamnose + NADP+ <=> dTDP-4-dehydro-beta-L-rhamnose + NADPH + H+ (R02777, EC 1.1.1.133). Catalysed by dTDP-4-dehydrorhamnose reductase: JIR001_17210.

## UDP-ManNAc3NAcA biosynthesis, UDP-GlcNAc => UDP-ManNAc3NAcA (module M01035, partly present)
1. UDP-N-acetyl-alpha-D-glucosamine => UDP-N-acetyl-2-amino-2-deoxy-D-glucuronate. UDP-N-acetyl-alpha-D-glucosamine + 2 NAD+ + H2O <=> UDP-N-acetyl-2-amino-2-deoxy-D-glucuronate + 2 NADH + 2 H+ (R00421, EC 1.1.1.136). Catalysed by UDP-N-acetyl-D-glucosamine dehydrogenase: JIR001_30130.
2. UDP-N-acetyl-2-amino-2-deoxy-D-glucuronate => UDP-2-acetamido-2-deoxy-alpha-D-ribo-hex-3-uluronate. UDP-N-acetyl-2-amino-2-deoxy-D-glucuronate + NAD+ <=> UDP-2-acetamido-2-deoxy-alpha-D-ribo-hex-3-uluronate + NADH + H+ (R10140, EC 1.1.1.335). Catalysed by UDP-N-acetyl-2-amino-2-deoxyglucuronate dehydrogenase: JIR001_23250, JIR001_30150.
3. UDP-2-acetamido-2-deoxy-alpha-D-ribo-hex-3-uluronate => UDP-2-acetamido-3-amino-2,3-dideoxy-alpha-D-glucuronate. Reaction R10141. No gene is listed for this step.
4. UDP-2-acetamido-3-amino-2,3-dideoxy-alpha-D-glucuronate => UDP-2,3-diacetamido-2,3-dideoxy-alpha-D-glucuronate. Reaction R10100. No gene is listed for this step.
5. UDP-2,3-diacetamido-2,3-dideoxy-alpha-D-glucuronate <=> UDP-2,3-diacetamido-2,3-dideoxy-alpha-D-mannuronate (R09600, EC 5.1.3.23). Catalysed by UDP-GlcNAc3NAcA epimerase: JIR001_30170.

## Further reactions
UDP-glucose => UDP-glucuronate. UDP-glucose + H2O + 2 NAD+ <=> UDP-glucuronate + 2 NADH + 2 H+ (R00286, EC 1.1.1.22). Catalysed by UDPglucose 6-dehydrogenase: JIR001_03990.
GDP-4-dehydro-6-deoxy-D-mannose => GDP-4-amino-4,6-dideoxy-alpha-D-mannose. GDP-4-amino-4,6-dideoxy-alpha-D-mannose + 2-Oxoglutarate <=> GDP-4-dehydro-6-deoxy-D-mannose + L-Glutamate (R10460, EC 2.6.1.102). Catalysed by perosamine synthetase: JIR001_23190.
N-Acetyl-alpha-D-glucosamine 1-phosphate => UDP-N-acetyl-alpha-D-glucosamine. UTP + N-Acetyl-alpha-D-glucosamine 1-phosphate <=> Diphosphate + UDP-N-acetyl-alpha-D-glucosamine (R00416, EC 2.7.7.23). Catalysed by bifunctional UDP-N-acetylglucosamine pyrophosphorylase / glucosamine-1-phosphate N-acetyltransferase: glmU (JIR001_00660).

## Other genes on the map
galE (JIR001_19860): UDP-glucose 4-epimerase GalE [K01784; EC 5.1.3.2]
JIR001_30050: UDP-glucose 4-epimerase [K01784; EC 5.1.3.2]
JIR001_00510: epimerase [K08679; EC 5.1.3.6]
manA_2 (JIR001_25120): mannose-6-phosphate isomerase, class I [K01809; EC 5.3.1.8]
manA_1 (JIR001_08600): mannose-6-phosphate isomerase ManA [K01809; EC 5.3.1.8]

## Modules complete in this genome
dTDP-L-Rha biosynthesis, Glc-1P => dTDP-L-Rha (M00793)
